(R)-pantothenate biosynthesis in Planctomicrobium piriforme

Class: Cofactor biosynthesis. Proteins placed by automatic annotation (unreviewed entries).

Sub-pathway: (R)-pantoate from 3-methyl-2-oxobutanoate
Step 1 of 2: 3-methyl-2-oxobutanoate hydroxymethyltransferase (EC 2.1.2.11). Genes: panB (SAMN05421753_110123, A0A1I3JCI7)
  (6R)-5,10-methylene-5,6,7,8-tetrahydrofolate + 3-methyl-2-oxobutanoate + H2O = 2-dehydropantoate + (6S)-5,6,7,8-tetrahydrofolate [RHEA:11824]
Step 2 of 2: 2-dehydropantoate 2-reductase (EC 1.1.1.169). Genes: SAMN05421753_11582 (A0A1I3NFJ3)
  (R)-pantoate + NADP(+) = 2-dehydropantoate + NADPH + H(+) [RHEA:16233]

Sub-pathway: beta-alanine from L-aspartate
Step 1 of 1: aspartate 1-decarboxylase (EC 4.1.1.11). Genes: panD (SAMN05421753_11533, A0A1I3N8Z0)
  L-aspartate + H(+) = beta-alanine + CO2 [RHEA:19497]

Sub-pathway: (R)-pantothenate from (R)-pantoate and beta-alanine
Step 1 of 1: pantoate--beta-alanine ligase (AMP-forming) (EC 6.3.2.1). Genes: panC (SAMN05421753_106224, A0A1I3G7R1)
  (R)-pantoate + beta-alanine + ATP = (R)-pantothenate + AMP + diphosphate + H(+) [RHEA:10912]
